AGORA2 Acidobacterium ailaaui PMMR2: Folate metabolism
Organism: Acidobacterium ailaaui PMMR2
18 reactions and 10 genes.

reaction | equation | compartment | EC | gene rule | PMID
ADCS: 4-amino-4-deoxychorismate synthase | chorismate + L-glutamine => 4-amino-4-deoxychorismate + L-glutamate | cytosol | 2.6.1.85 | N655_RS0111610 or N655_RS0111610 | -
DHFS: dihydrofolate synthase | ATP + Dihydropteroate + L-glutamate => ADP + 7,8-Dihydrofolate + H+ + phosphate | cytosol | 6.3.2.12 | N655_RS0106660 and N655_RS0106660 | -
DHFOR2: dihydrofolate reductase | 7,8-Dihydrofolate + NADP+ <=> Folate + NADPH | cytosol | 1.5.1.3 | N655_RS0110890 | -
DHFR: Dihydrofolate Reductase | 7,8-Dihydrofolate + H+ + NADPH <=> NADP+ + 5,6,7,8-Tetrahydrofolate | cytosol | 1.5.1.3 | N655_RS0110890 | -
FPGS_tm: TetrahydrofolateL-glutamate gamma-ligase (ADP-forming) | ATP + L-glutamate + 5,6,7,8-Tetrahydrofolate => ADP + H+ + phosphate + Tetrahydrofolyl-[Glu](2) | cytosol | 6.3.2.17 | N655_RS0106660 and N655_RS0106660 | -
GLUFORT: Glutamate formiminotransferase (EC 2.1.2.5) @ Glutamate formyltransferase | 5-Formiminotetrahydrofolate + L-glutamate <=> N-Formimidoyl-L-glutamate + H+ + 5,6,7,8-Tetrahydrofolate | cytosol | 2.1.2.5 | N655_RS0100130 | -
FPGS7: Folylpolyglutamate Synthetase (10Fthf) | 10-Formyltetrahydrofolate + ATP + 4 L-glutamate => 10-formyltetrahydrofolate-[Glu](5) + ADP + 3 H2O + H+ + phosphate | cytosol | 6.3.2.17 | N655_RS0106660 and N655_RS0106660 | -
AKP1: alkaline phosphatase (Dihydroneopterin) | 7,8-dihydroneopterin 3-triphosphate(4-) + 3 H2O => Dihydroneopterin + 2 H+ + 3 phosphate | cytosol | 3.1.3.1 | N655_RS16880 | -
DHPS: dihydropteroate synthase | 2-Amino-4-hydroxy-6-hydroxymethyl-7,8-dihydropteridine + 4-Aminobenzoate => Dihydropteroate + H2O | cytosol | 2.5.1.15 | N655_RS17860 | -
HPPK: 2-amino-4-hydroxy-6-hydroxymethyldihydropteridine diphosphokinase | 2-Amino-4-hydroxy-6-hydroxymethyl-7,8-dihydropteridine + ATP => 2-Amino-4-hydroxy-6-hydroxymethyl-7,8-dihydropteridine diphosphate + AMP + H+ | cytosol | 2.7.6.3 | N655_RS0105070 | -
FOLD3: dihydropteroate synthase | 2-Amino-4-hydroxy-6-hydroxymethyl-7,8-dihydropteridine diphosphate + 4-Aminobenzoate => Dihydropteroate + Diphosphate | cytosol | 2.5.1.15 | N655_RS17860 | -
METFR: methylenetetrahydrofolate reductase NADPH2 | 5-Methyltetrahydrofolate + NADP+ <=> 2 H+ + 5,10-Methylenetetrahydrofolate + NADPH | cytosol | 1.5.1.20 | N655_RS19375 | -
MTHFD: Methylenetetrahydrofolate Dehydrogenase (NADP) | 5,10-Methylenetetrahydrofolate + NADP+ <=> 5,10-Methenyltetrahydrofolate + NADPH | cytosol | 1.5.1.5 | N655_RS0109960 and N655_RS0109960 | -
MTHFC: Methenyltetrahydrofolate Cyclohydrolase | H2O + 5,10-Methenyltetrahydrofolate <=> 10-Formyltetrahydrofolate + H+ | cytosol | 3.5.4.9 | N655_RS0109960 and N655_RS0109960 | -
r0120: GTP 7, 8-8, 9-Dihydrolase | GTP + H2O => Formamidopyrimidine nucleoside triphosphate | cytosol | 3.5.4.16 | N655_RS0115050 | -
r0775: Formamidopyrimidine Nucleoside Triphosphate 7, 8-8, 9-Dihydrolase | Formamidopyrimidine nucleoside triphosphate + H2O => 2,5-Diaminopyrimidine nucleoside triphosphate + Formate + H+ | cytosol | 3.5.4.16 | N655_RS0115050 | -
r0777: GTP 7, 8-8, 9-Dihydrolase | 2,5-Diaminopyrimidine nucleoside triphosphate => 2,5-Diamino-6-(5-triphosphoryl-3,4-trihydroxy-2-oxopentyl)- amino-4-oxopyrimidine | cytosol | 3.5.4.16 | N655_RS0115050 | -
r0708: 2-Amino-4-Hydroxy-6- (Erythro-1, 2, 3-Trihydroxypropyl) Dihydropteridine Triphosphate 7, 8-8, 9-Dihydrolase | 7,8-dihydroneopterin 3-triphosphate(4-) + H2O => 2,5-Diamino-6-(5-triphosphoryl-3,4-trihydroxy-2-oxopentyl)- amino-4-oxopyrimidine | cytosol | 3.5.4.16 | N655_RS0115050 | -